L-histidine biosynthesis in Rugamonas brunnea

Class: Amino-acid biosynthesis. Proteins placed by automatic annotation (unreviewed entries).

Sub-pathway: L-histidine from 5-phospho-alpha-D-ribose 1-diphosphate
Step 1 of 9: ATP phosphoribosyltransferase (EC 2.4.2.17). Genes: hisG (H3H37_07175, A0A7W2EQK5)
  1-(5-phospho-beta-D-ribosyl)-ATP + diphosphate = 5-phospho-alpha-D-ribose 1-diphosphate + ATP [RHEA:18473]
Step 2 of 9: phosphoribosyl-ATP diphosphatase (EC 3.6.1.31). Genes: hisE (H3H37_07220, A0A7W2EQY0)
  1-(5-phospho-beta-D-ribosyl)-ATP + H2O = 1-(5-phospho-beta-D-ribosyl)-5'-AMP + diphosphate + H(+) [RHEA:22828]
Step 3 of 9: phosphoribosyl-AMP cyclohydrolase (EC 3.5.4.19); phosphoribosyl-ATP diphosphatase (EC 3.6.1.31). Genes: hisI (H3H37_07215, A0A7W2EQQ2)
  1-(5-phospho-beta-D-ribosyl)-5'-AMP + H2O = 1-(5-phospho-beta-D-ribosyl)-5-[(5-phospho-beta-D-ribosylamino)methylideneamino]imidazole-4-carboxamide [RHEA:20049]
  1-(5-phospho-beta-D-ribosyl)-ATP + H2O = 1-(5-phospho-beta-D-ribosyl)-5'-AMP + diphosphate + H(+) [RHEA:22828]
Step 4 of 9: 1-(5-phosphoribosyl)-5-[(5-phosphoribosylamino)methylideneamino]imidazole-4-carboxamide isomerase (EC 5.3.1.16). Genes: hisA (H3H37_07205, A0A7W2EQL1)
  1-(5-phospho-beta-D-ribosyl)-5-[(5-phospho-beta-D-ribosylamino)methylideneamino]imidazole-4-carboxamide = 5-[(5-phospho-1-deoxy-D-ribulos-1-ylimino)methylamino]-1-(5-phospho-beta-D-ribosyl)imidazole-4-carboxamide [RHEA:15469]
Step 5 of 9: imidazole glycerol-phosphate synthase (EC 4.3.2.10). Genes: hisF (H3H37_07210, A0A7W2EQN4)
  5-[(5-phospho-1-deoxy-D-ribulos-1-ylimino)methylamino]-1-(5-phospho-beta-D-ribosyl)imidazole-4-carboxamide + L-glutamine = D-erythro-1-(imidazol-4-yl)glycerol 3-phosphate + 5-amino-1-(5-phospho-beta-D-ribosyl)imidazole-4-carboxamide + L-glutamate + H(+) [RHEA:24793]
Step 5 of 9: imidazole glycerol-phosphate synthase (EC 4.3.2.10); glutaminase (EC 3.5.1.2). Genes: hisH (H3H37_07200, A0A7W2IB73)
  5-[(5-phospho-1-deoxy-D-ribulos-1-ylimino)methylamino]-1-(5-phospho-beta-D-ribosyl)imidazole-4-carboxamide + L-glutamine = D-erythro-1-(imidazol-4-yl)glycerol 3-phosphate + 5-amino-1-(5-phospho-beta-D-ribosyl)imidazole-4-carboxamide + L-glutamate + H(+) [RHEA:24793]
  L-glutamine + H2O = L-glutamate + NH4(+) [RHEA:15889]
Step 6 of 9: imidazoleglycerol-phosphate dehydratase (EC 4.2.1.19). Genes: hisB (H3H37_07195, A0A7W2IB15)
  D-erythro-1-(imidazol-4-yl)glycerol 3-phosphate = 3-(imidazol-4-yl)-2-oxopropyl phosphate + H2O [RHEA:11040]
Step 7 of 9: histidinol-phosphate transaminase (EC 2.6.1.9). Genes: hisC (H3H37_08310, A0A7W2ER42), hisC (H3H37_10385, A0A7W2ERV0), hisC (H3H37_07190, A0A7W2IB54)
  L-histidinol phosphate + 2-oxoglutarate = 3-(imidazol-4-yl)-2-oxopropyl phosphate + L-glutamate [RHEA:23744]
Step 9 of 9: histidinol dehydrogenase (EC 1.1.1.23). Genes: hisD (H3H37_07180, A0A7W2IAV6)
  L-histidinol + 2 NAD(+) + H2O = L-histidine + 2 NADH + 3 H(+) [RHEA:20641]

Not placed at a step:
Other members. Genes: hisZ (H3H37_20910, A0A7W2IDZ6)
